Pathway: Other glycan degradation - Cornus florida (flowering dogwood)
KEGG pathway cflo00511
Organism: Cornus florida (flowering dogwood) (Eukaryotes > Plants > Eudicots > Dogwood family)
Genes are placed on KEGG's reference pathway by orthology. The organism may not use every step.
Only part of this genome's gene assignments is listed here.
Class: Metabolism > Glycan biosynthesis and metabolism

Genes:
132294127: alpha-L-fucosidase 2 [K15923; EC 3.2.1.51]
132274865: non-lysosomal glucosylceramidase [K17108; EC 3.2.1.45]
